One subsystem of EMBL GEMs Photobacterium aquae CGMCC 1 12159, a genome-scale metabolic model of Photobacterium aquae CGMCC 1 12159: 6 reactions and 11 genes.
The model file names no subsystems; reactions are grouped by the subsystem or pathway that their identifiers have in BiGG, VMH, KEGG or MetaCyc, so a group may be only a fragment of its pathway.

- L-Glutamine + H2O → L-Glutamate + Ammonium in the periplasm. Glutaminase (EC 6.3.5.5), encoded by WP_047879956.1 or WP_047880065.1.
- ATP + L-Glutamate + Ammonium → ADP + L-Glutamine + H+ + Phosphate in the cytosol. Glutamine synthetase (EC 6.3.1.2), encoded by WP_047877614.1.
- L-Glutamine + H2O → L-Glutamate + Ammonium in the cytosol. Glutaminase (EC 6.3.5.5), encoded by WP_047878648.1 or WP_047879428.1 or WP_047879956.1.
- L-Glutamate + H2O + NAD+ → 2-Oxoglutarate + H+ + NADH + Ammonium in the cytosol. Glutamate dehydrogenase  NAD (EC 1.4.1.4), encoded by WP_047880202.1 or WP_047880248.1.
- L-Glutamate + H2O + NADP+ ⇌ 2-Oxoglutarate + H+ + NADPH + Ammonium in the cytosol. Glutamate dehydrogenase (NADP) (EC 1.4.1.4), encoded by WP_047880248.1.
- 2-Oxoglutarate + L-Glutamine + H+ + NADPH → 2 L-Glutamate + NADP+ in the cytosol. Glutamate synthase (NADPH) (EC 1.4.1.13), encoded by (WP_047879641.1 and WP_047879642.1) or (WP_047879643.1 and WP_047879644.1).

Genes: WP_047877614.1, WP_047880202.1, WP_047880248.1, WP_047878648.1, WP_047879428.1, WP_047879956.1, WP_047880065.1, WP_047879641.1, WP_047879642.1, WP_047879643.1, WP_047879644.1

Subsystem: Glutamate metabolism